Organism: Prosthecobacter dejongeii. Proteins placed by automatic annotation (unreviewed entries).

Sub-pathway: D-glyceraldehyde 3-phosphate and beta-D-fructose 6-phosphate from D-ribose 5-phosphate and D-xylulose 5-phosphate (non-oxidative stage)
Step 2 of 3: transaldolase (EC 2.2.1.2). Genes: tal (HNQ64_002841, A0A7W7YLU5)
  D-sedoheptulose 7-phosphate + D-glyceraldehyde 3-phosphate = D-erythrose 4-phosphate + beta-D-fructose 6-phosphate [RHEA:17053]

Sub-pathway: D-ribulose 5-phosphate from D-glucose 6-phosphate (oxidative stage)
Step 1 of 3: glucose-6-phosphate dehydrogenase (NADP(+)) (EC 1.1.1.49); glucose-6-phosphate dehydrogenase [NAD(P)(+)] (EC 1.1.1.363). Genes: zwf (HNQ64_000545, A0A7W7YHI4)
  D-glucose 6-phosphate + NADP(+) = 6-phospho-D-glucono-1,5-lactone + NADPH + H(+) [RHEA:15841]
Step 3 of 3: phosphogluconate dehydrogenase (NADP(+)-dependent, decarboxylating) (EC 1.1.1.44). Genes: HNQ64_002950 (A0A7W8DQT4)
  6-phospho-D-gluconate + NADP(+) = D-ribulose 5-phosphate + CO2 + NADPH [RHEA:10116]

Pathway: pentose phosphate pathway (carbohydrate degradation) in Prosthecobacter dejongeii.
